Pathway: Pantothenate and CoA biosynthesis - Parasedimentitalea psychrophila
KEGG pathway ppso00770
Organism: Parasedimentitalea psychrophila (Prokaryotes > Bacteria > Alphaproteobacteria > Parasedimentitalea)
Projected from a reference pathway through KEGG orthologs, so not all of it need apply to this organism.
Class: Metabolism > Metabolism of cofactors and vitamins

[Coenzyme A biosynthesis, pantothenate => CoA (module M00120, complete in this genome)]
1. Pantothenate => D-4'-Phosphopantothenate. ATP + Pantothenate <=> ADP + D-4'-Phosphopantothenate (R03018, EC 2.7.1.33). Catalysed by type III pantothenate kinase: QPJ95_00260.
2. D-4'-Phosphopantothenate => (R)-4'-Phosphopantothenoyl-L-cysteine. CTP + D-4'-Phosphopantothenate + L-Cysteine <=> CMP + Diphosphate + (R)-4'-Phosphopantothenoyl-L-cysteine (R04231, EC 6.3.2.5). Catalysed by phosphopantothenoylcysteine decarboxylase / phosphopantothenate---cysteine ligase: coaBC (QPJ95_05760).
3. (R)-4'-Phosphopantothenoyl-L-cysteine => Pantetheine 4'-phosphate. (R)-4'-Phosphopantothenoyl-L-cysteine <=> Pantetheine 4'-phosphate + CO2 (R03269, EC 4.1.1.36). Catalysed by phosphopantothenoylcysteine decarboxylase / phosphopantothenate---cysteine ligase: coaBC.
4. Pantetheine 4'-phosphate <=> Dephospho-CoA. ATP + Pantetheine 4'-phosphate <=> Diphosphate + Dephospho-CoA (R03035, EC 2.7.7.3). Catalysed by pantetheine-phosphate adenylyltransferase: coaD (QPJ95_13040).
5. Dephospho-CoA => CoA. ATP + Dephospho-CoA <=> ADP + CoA (R00130, EC 2.7.1.24). Catalysed by dephospho-CoA kinase: coaE (QPJ95_07835).

[Pyrimidine degradation, uracil => beta-alanine, thymine => 3-aminoisobutanoate (module M00046, complete in this genome)]
1. Uracil <=> 5,6-Dihydrouracil. 5,6-Dihydrouracil + NAD+ <=> Uracil + NADH + H+ (R00977, EC 1.3.1.1). Catalysed by dihydropyrimidine dehydrogenase (NAD+) subunit PreT: QPJ95_22800; dihydropyrimidine dehydrogenase (NAD+) subunit PreA: preA (QPJ95_22795).
2. 5,6-Dihydrouracil => 3-Ureidopropionate. 5,6-Dihydrouracil + H2O <=> 3-Ureidopropionate (R02269, EC 3.5.2.2). Catalysed by dihydropyrimidinase: hydA (QPJ95_22780), hydA (QPJ95_11090).
3. 3-Ureidopropionate => beta-Alanine. 3-Ureidopropionate + H2O <=> beta-Alanine + CO2 + Ammonia (R00905, EC 3.5.1.6). Catalysed by beta-ureidopropionase / N-carbamoyl-L-amino-acid hydrolase: QPJ95_22785, QPJ95_09080.
4. New starting compound: Thymine => (R)-5,6-Dihydrothymine. (R)-5,6-Dihydrothymine + NAD+ <=> Thymine + NADH + H+ (R11026, EC 1.3.1.1). Catalysed by dihydropyrimidine dehydrogenase (NAD+) subunit PreT: QPJ95_22800; dihydropyrimidine dehydrogenase (NAD+) subunit PreA: preA.
5. (R)-5,6-Dihydrothymine => (R)-3-Ureidoisobutyrate. (R)-5,6-Dihydrothymine + H2O <=> (R)-3-Ureidoisobutyrate (R03055, EC 3.5.2.2). Catalysed by dihydropyrimidinase: hydA.
6. (R)-3-Ureidoisobutyrate => (R)-3-Amino-2-methylpropanoate. (R)-3-Ureidoisobutyrate + H2O <=> (R)-3-Amino-2-methylpropanoate + CO2 + Ammonia (R04666, EC 3.5.1.6). Catalysed by beta-ureidopropionase / N-carbamoyl-L-amino-acid hydrolase: QPJ95_22785, QPJ95_09080.

[Pantothenate biosynthesis, valine/L-aspartate => pantothenate (module M00119, partly present)]
1. L-Valine <=> 3-Methyl-2-oxobutanoic acid. L-Valine + 2-Oxoglutarate <=> 3-Methyl-2-oxobutanoic acid + L-Glutamate (R01214, EC 2.6.1.42). Catalysed by branched-chain amino acid aminotransferase: QPJ95_04540, QPJ95_07930, QPJ95_08375.
2. 3-Methyl-2-oxobutanoic acid => 2-Dehydropantoate. 5,10-Methylenetetrahydrofolate + 3-Methyl-2-oxobutanoic acid + H2O <=> Tetrahydrofolate + 2-Dehydropantoate (R01226, EC 2.1.2.11). Catalysed by 3-methyl-2-oxobutanoate hydroxymethyltransferase: panB (QPJ95_07075).
3. 2-Dehydropantoate <=> (R)-Pantoate. (R)-Pantoate + NADP+ <=> 2-Dehydropantoate + NADPH + H+ (R02472, EC 1.1.1.169). Catalysed by 2-dehydropantoate 2-reductase: QPJ95_06495.
4. New starting compound: L-Aspartate => beta-Alanine. Reaction R00489. No gene is listed for this step.
5. (R)-Pantoate + beta-Alanine => Pantothenate. ATP + (R)-Pantoate + beta-Alanine <=> AMP + Diphosphate + Pantothenate (R02473, EC 6.3.2.1). Catalysed by pantoate--beta-alanine ligase: panC (QPJ95_07070).

[Further reactions]
* 3-Aminopropanal => beta-Alanine. 3-Aminopropanal + NAD+ + H2O <=> beta-Alanine + NADH + H+ (R00904, EC 1.2.1.3). Catalysed by aldehyde dehydrogenase (NAD+): QPJ95_22090, QPJ95_07105, QPJ95_08910, QPJ95_09010.
* Pantetheine 4'-phosphate <=> Dephospho-CoA. Dephospho-CoA + H2O <=> Pantetheine 4'-phosphate + AMP (R03036, EC 3.6.1.9). Catalysed by nucleoside triphosphate diphosphatase: mazG (QPJ95_21170).
* CoA + Apo-[acyl-carrier protein] => Acyl-carrier protein + Adenosine 3',5'-bisphosphate. CoA + Apo-[acyl-carrier protein] <=> Adenosine 3',5'-bisphosphate + Acyl-carrier protein (R01625, EC 2.7.8.7). Catalysed by holo-[acyl-carrier protein] synthase: acpS (QPJ95_06045).
* Pyruvate => (S)-2-Acetolactate. (S)-2-Acetolactate + CO2 <=> 2 Pyruvate (R00226, EC 2.2.1.6). Catalysed by acetolactate synthase I/II/III large subunit: QPJ95_21755, QPJ95_22160, QPJ95_22965, QPJ95_02620; acetolactate synthase I/III small subunit: ilvN (QPJ95_21760).
* (S)-2-Acetolactate => (R)-2,3-Dihydroxy-3-methylbutanoate. (R)-2,3-Dihydroxy-3-methylbutanoate + NADP+ <=> (S)-2-Acetolactate + NADPH + H+ (R04439, EC 1.1.1.86). Catalysed by ketol-acid reductoisomerase: ilvC (QPJ95_02810).
* (R)-2,3-Dihydroxy-3-methylbutanoate => 3-Methyl-2-oxobutanoic acid. (R)-2,3-Dihydroxy-3-methylbutanoate <=> 3-Methyl-2-oxobutanoic acid + H2O (R04441, EC 4.2.1.9). Catalysed by dihydroxy-acid dehydratase: ilvD (QPJ95_09370).
* Pantetheine => Pantetheine 4'-phosphate. ATP + Pantetheine <=> ADP + Pantetheine 4'-phosphate (R02971, EC 2.7.1.33). Catalysed by type III pantothenate kinase: QPJ95_00260.
* N-((R)-Pantothenoyl)-L-cysteine => (R)-4'-Phosphopantothenoyl-L-cysteine. ATP + N-((R)-Pantothenoyl)-L-cysteine <=> ADP + (R)-4'-Phosphopantothenoyl-L-cysteine (R04391, EC 2.7.1.33). Catalysed by type III pantothenate kinase: QPJ95_00260.

[Modules complete in this genome]
* Valine/isoleucine biosynthesis, pyruvate => valine / 2-oxobutanoate => isoleucine (M00019)
* Pyrimidine degradation, uracil => beta-alanine, thymine => 3-aminoisobutanoate (M00046)
* Coenzyme A biosynthesis, pantothenate => CoA (M00120)
